Amino acid metabolism > biosynthesis > glutamate family > glutamate-derived amino acids > proline > main pathway > pyrroline-5-carboxylate reductase
Oryza sativa Kitaake, MapMan bin assignment (PLAZA 5.0)

Identifier: 4.1.1.1.4.1.2
Parent bin: Amino acid metabolism > biosynthesis > glutamate family > glutamate-derived amino acids > proline > main pathway

Genes assigned to this bin (1):
- OsKitaake01g471700
